L-methionine biosynthesis via de novo pathway in Ptilorrhoa leucosticta

Class: Amino-acid biosynthesis. Proteins placed by automatic annotation (unreviewed entries).

Sub-pathway: L-methionine from L-homocysteine (MetH route)
Step 1 of 1: methionine synthase (EC 2.1.1.13). Genes: Mtr_0 (PTILEU_R02059, A0A7K8M5V8)
  (6S)-5-methyl-5,6,7,8-tetrahydrofolate + L-homocysteine = (6S)-5,6,7,8-tetrahydrofolate + L-methionine [RHEA:11172]

Not placed at a step:
Other members. Genes: Bhmt (PTILEU_R11035, A0A7K8M4E8)
